Organism: Gossypium hirsutum
Source: MapMan bin assignment (PLAZA 5.0)

Transporter (6):
Gohir.A03G198100, Gohir.A03G198200, Gohir.A03G198300, Gohir.D02G219400, Gohir.D02G219500, Gohir.D02G219600

MapMan bin: Phytohormone action > salicylic acid > transport
Identifier: 11.8.4
Parent bin: Phytohormone action > salicylic acid
Child terms with annotated genes: Phytohormone action > salicylic acid > transport > salicylic acid transporter (EDS5) (6)
